Pathway: Phenylalanine, tyrosine and tryptophan biosynthesis - Lichenihabitans sp. PAMC28606
KEGG pathway liz00400
Organism: Lichenihabitans sp. PAMC28606 (Prokaryotes > Bacteria > Alphaproteobacteria > Lichenihabitans)
The steps and any description are KEGG's general ones. This genome's genes are matched to them by orthology.
Class: Metabolism > Amino acid metabolism

## Shikimate pathway, phosphoenolpyruvate + erythrose-4P => chorismate (module M00022, complete in this genome)
(1) Phosphoenolpyruvate + D-Erythrose 4-phosphate => 2-Dehydro-3-deoxy-D-arabino-heptonate 7-phosphate. Phosphoenolpyruvate + D-Erythrose 4-phosphate + H2O <=> 2-Dehydro-3-deoxy-D-arabino-heptonate 7-phosphate + Orthophosphate (R01826, EC 2.5.1.54). Catalysed by 3-deoxy-7-phosphoheptulonate synthase: LGH83_02065, LGH83_17220.
(2) 2-Dehydro-3-deoxy-D-arabino-heptonate 7-phosphate => 3-Dehydroquinate. 2-Dehydro-3-deoxy-D-arabino-heptonate 7-phosphate <=> 3-Dehydroquinate + Orthophosphate (R03083, EC 4.2.3.4). Catalysed by 3-dehydroquinate synthase: aroB (LGH83_12220).
(3) 3-Dehydroquinate <=> 3-Dehydroshikimate. 3-Dehydroquinate <=> 3-Dehydroshikimate + H2O (R03084, EC 4.2.1.10). Catalysed by 3-dehydroquinate dehydratase II: aroQ (LGH83_04265).
(4) 3-Dehydroshikimate <=> Shikimate. Shikimate + NADP+ <=> 3-Dehydroshikimate + NADPH + H+ (R02413, EC 1.1.1.25). Catalysed by shikimate dehydrogenase: LGH83_06930.
(5) Shikimate => Shikimate 3-phosphate. ATP + Shikimate <=> ADP + Shikimate 3-phosphate (R02412, EC 2.7.1.71). Catalysed by shikimate kinase: LGH83_12225.
(6) Shikimate 3-phosphate <=> 5-O-(1-Carboxyvinyl)-3-phosphoshikimate. Phosphoenolpyruvate + Shikimate 3-phosphate <=> Orthophosphate + 5-O-(1-Carboxyvinyl)-3-phosphoshikimate (R03460, EC 2.5.1.19). Catalysed by 3-phosphoshikimate 1-carboxyvinyltransferase: aroA (LGH83_17370).
(7) 5-O-(1-Carboxyvinyl)-3-phosphoshikimate => Chorismate. 5-O-(1-Carboxyvinyl)-3-phosphoshikimate <=> Chorismate + Orthophosphate (R01714, EC 4.2.3.5). Catalysed by chorismate synthase: aroC (LGH83_01400).

## Tryptophan biosynthesis, chorismate => tryptophan (module M00023, complete in this genome)
(1) Chorismate => Anthranilate. Chorismate + Ammonia <=> Anthranilate + Pyruvate + H2O (R00985, EC 4.1.3.27). Catalysed by anthranilate synthase component I: trpE (LGH83_03795); anthranilate synthase component II: LGH83_03815. Alternatively: Chorismate + L-Glutamine <=> Anthranilate + Pyruvate + L-Glutamate (R00986, EC 4.1.3.27). Catalysed by anthranilate synthase component I: trpE; anthranilate synthase component II: LGH83_03815.
(2) Anthranilate <=> N-(5-Phospho-D-ribosyl)anthranilate. N-(5-Phospho-D-ribosyl)anthranilate + Diphosphate <=> Anthranilate + 5-Phospho-alpha-D-ribose 1-diphosphate (R01073, EC 2.4.2.18). Catalysed by anthranilate phosphoribosyltransferase: trpD (LGH83_03820).
(3) N-(5-Phospho-D-ribosyl)anthranilate <=> 1-(2-Carboxyphenylamino)-1-deoxy-D-ribulose 5-phosphate (R03509, EC 5.3.1.24). Catalysed by phosphoribosylanthranilate isomerase: LGH83_13160.
(4) 1-(2-Carboxyphenylamino)-1-deoxy-D-ribulose 5-phosphate <=> Indoleglycerol phosphate. 1-(2-Carboxyphenylamino)-1-deoxy-D-ribulose 5-phosphate <=> Indoleglycerol phosphate + CO2 + H2O (R03508, EC 4.1.1.48). Catalysed by indole-3-glycerol phosphate synthase: trpC (LGH83_03825).
(5) Indoleglycerol phosphate <=> L-Tryptophan. L-Serine + Indoleglycerol phosphate <=> L-Tryptophan + D-Glyceraldehyde 3-phosphate + H2O (R02722, EC 4.2.1.20). Catalysed by tryptophan synthase alpha chain: trpA (LGH83_13170); tryptophan synthase beta chain: trpB (LGH83_13165).

## Further reactions
Prephenate => Phenylpyruvate. Prephenate <=> Phenylpyruvate + H2O + CO2 (R01373, EC 4.2.1.51). Catalysed by prephenate dehydratase: LGH83_07785.
Phenylpyruvate <=> L-Phenylalanine. L-Phenylalanine + 2-Oxoglutarate <=> Phenylpyruvate + L-Glutamate (R00694, EC 2.6.1.1, 2.6.1.9). Catalysed by aspartate aminotransferase: LGH83_15800; histidinol-phosphate aminotransferase: hisC (LGH83_17330).
Prephenate <=> 3-(4-Hydroxyphenyl)pyruvate. Prephenate + NAD+ <=> 3-(4-Hydroxyphenyl)pyruvate + CO2 + NADH + H+ (R01728, EC 1.3.1.12). Catalysed by cyclohexadieny/prephenate dehydrogenase: LGH83_17325.
3-(4-Hydroxyphenyl)pyruvate <=> L-Tyrosine. L-Tyrosine + 2-Oxoglutarate <=> 3-(4-Hydroxyphenyl)pyruvate + L-Glutamate (R00734, EC 2.6.1.1, 2.6.1.9). Catalysed by aspartate aminotransferase: LGH83_15800; histidinol-phosphate aminotransferase: hisC.
L-Arogenate => L-Tyrosine. L-Arogenate + NAD+ <=> L-Tyrosine + CO2 + NADH + H+ (R00732, EC 1.3.1.43). Catalysed by cyclohexadieny/prephenate dehydrogenase: LGH83_17325.
L-Arogenate => L-Phenylalanine. L-Arogenate <=> L-Phenylalanine + H2O + CO2 (R00691, EC 4.2.1.51). Catalysed by prephenate dehydratase: LGH83_07785.
Indoleglycerol phosphate <=> Indole. Indoleglycerol phosphate <=> Indole + D-Glyceraldehyde 3-phosphate (R02340, EC 4.2.1.20). Catalysed by tryptophan synthase alpha chain: trpA; tryptophan synthase beta chain: trpB.
Indole => L-Tryptophan. L-Serine + Indole <=> L-Tryptophan + H2O (R00674, EC 4.2.1.20). Catalysed by tryptophan synthase alpha chain: trpA; tryptophan synthase beta chain: trpB.

## Compounds on the reference map, across all species
Phosphoenolpyruvate; L-Tryptophan; L-Phenylalanine; L-Tyrosine; Anthranilate; 5-Phospho-alpha-D-ribose 1-diphosphate; Phenylpyruvate; 3,4-Dihydroxybenzoate; Chorismate; Prephenate; D-Erythrose 4-phosphate; Quinate; D-Fructose 1,6-bisphosphate; L-Aspartate 4-semialdehyde; Indole; Shikimate; 3-Hydroxybenzoate; L-Arogenate; 3-Dehydroquinate; D-Fructose 1-phosphate; 3-(4-Hydroxyphenyl)pyruvate; 5-O-(1-Carboxyvinyl)-3-phosphoshikimate; 1-(2-Carboxyphenylamino)-1-deoxy-D-ribulose 5-phosphate; 3-Dehydroshikimate; Shikimate 3-phosphate; Indoleglycerol phosphate; N-(5-Phospho-D-ribosyl)anthranilate; 2-Dehydro-3-deoxy-D-arabino-heptonate 7-phosphate; 6-Deoxy-5-ketofructose 1-phosphate; 2-Amino-3,7-dideoxy-D-threo-hept-6-ulosonic acid; L-Homophenylalanine; 2-Oxo-4-phenylbutyric acid; 2-Benzylmalic acid; 3-Benzylmalic acid; (4R,5R)-4,5-Dihydroxycyclohexa-1(6),2-diene-1-carboxylate

## Modules complete in this genome
Shikimate pathway, phosphoenolpyruvate + erythrose-4P => chorismate (M00022)
Tryptophan biosynthesis, chorismate => tryptophan (M00023)

## Related pathways
Glycolysis / Gluconeogenesis; Pentose phosphate pathway; Ubiquinone and other terpenoid-quinone biosynthesis; Tyrosine metabolism; Phenylalanine metabolism; Benzoate degradation; Tryptophan metabolism; Carbon fixation by Calvin cycle; Folate biosynthesis
